Pathway: Peptidoglycan biosynthesis - Arsenophonus apicola ArsBeeUS
KEGG pathway aet00550
Organism: Arsenophonus apicola ArsBeeUS (Prokaryotes > Bacteria > Enterobacteria > Arsenophonus)
Projected from a reference pathway through KEGG orthologs, so not all of it need apply to this organism.
Only part of this genome's gene assignments is listed here.
Class: Metabolism > Glycan biosynthesis and metabolism

Peptidoglycan is a macromolecule made of long aminosugar strands cross-linked by short peptides. It forms the cell wall in bacteria surrounding the cytoplasmic membrane. The glycan strands are typically comprised of repeating N-acetylglucosamine (GlcNAc) and N-acetylmuramic acid (MurNAc) disaccharides. Each MurNAc is linked to a peptide of three to five amino acid residues. Disaccharide subunits are first assembled on the cytoplasmic side of the bacterial membrane on a polyisoprenoid anchor (lipid I and II). Polymerization of disaccharide subunits by transglycosylases and cross-linking of glycan strands by transpeptidases occur on the other side of the membrane. Bacterial cell wall biosynthesis inhibitors form a major class of antibiotics.

## Reactions
- UDP-N-acetyl-alpha-D-glucosamine => UDP-N-acetyl-3-(1-carboxyvinyl)-D-glucosamine. Phosphoenolpyruvate + UDP-N-acetyl-alpha-D-glucosamine <=> UDP-N-acetyl-3-(1-carboxyvinyl)-D-glucosamine + Orthophosphate (R00660, EC 2.5.1.7). Catalysed by UDP-N-acetylglucosamine 1-carboxyvinyltransferase: murA (LDL57_13860).
- UDP-N-acetyl-3-(1-carboxyvinyl)-D-glucosamine => UDP-N-acetylmuramate. UDP-N-acetylmuramate + NAD+ <=> UDP-N-acetyl-3-(1-carboxyvinyl)-D-glucosamine + NADH + H+ (R03191, EC 1.3.1.98). Catalysed by UDP-N-acetylmuramate dehydrogenase: murB (LDL57_14620).
- UDP-N-acetylmuramate => UDP-N-acetylmuramoyl-L-alanine. ATP + UDP-N-acetylmuramate + L-Alanine <=> ADP + Orthophosphate + UDP-N-acetylmuramoyl-L-alanine (R03193, EC 6.3.2.8). Catalysed by UDP-N-acetylmuramate--alanine ligase: murC (LDL57_12115).
- UDP-N-acetylmuramoyl-L-alanine => UDP-N-acetylmuramoyl-L-alanyl-D-glutamate. ATP + UDP-N-acetylmuramoyl-L-alanine + D-Glutamate <=> ADP + Orthophosphate + UDP-N-acetylmuramoyl-L-alanyl-D-glutamate (R02783, EC 6.3.2.9). Catalysed by UDP-N-acetylmuramoylalanine--D-glutamate ligase: murD (LDL57_12130).
- UDP-N-acetylmuramoyl-L-alanyl-gamma-D-glutamyl-L-lysine + D-Alanyl-D-alanine => UDPMurNAc(oyl-L-Ala-D-gamma-Glu-L-Lys-D-Ala-D-Ala). ATP + UDP-N-acetylmuramoyl-L-alanyl-gamma-D-glutamyl-L-lysine + D-Alanyl-D-alanine <=> ADP + Orthophosphate + UDPMurNAc(oyl-L-Ala-D-gamma-Glu-L-Lys-D-Ala-D-Ala) (R04573, EC 6.3.2.10). Catalysed by UDP-N-acetylmuramoyl-tripeptide--D-alanyl-D-alanine ligase: murF (LDL57_12140).
- UDPMurNAc(oyl-L-Ala-D-gamma-Glu-L-Lys-D-Ala-D-Ala) + di-trans,poly-cis-Undecaprenyl phosphate => MurAc(oyl-L-Ala-D-gamma-Glu-L-Lys-D-Ala-D-Ala)-diphospho-undecaprenol. UDPMurNAc(oyl-L-Ala-D-gamma-Glu-L-Lys-D-Ala-D-Ala) + di-trans,poly-cis-Undecaprenyl phosphate <=> UMP + MurAc(oyl-L-Ala-D-gamma-Glu-L-Lys-D-Ala-D-Ala)-diphospho-undecaprenol (R05629, EC 2.7.8.13). Catalysed by phospho-N-acetylmuramoyl-pentapeptide-transferase: mraY (LDL57_12135).
- MurAc(oyl-L-Ala-D-gamma-Glu-L-Lys-D-Ala-D-Ala)-diphospho-undecaprenol => Undecaprenyl-diphospho-N-acetylmuramoyl-(N-acetylglucosamine)-L-alanyl-gamma-D-glutamyl-L-lysyl-D-alanyl-D-alanine. MurAc(oyl-L-Ala-D-gamma-Glu-L-Lys-D-Ala-D-Ala)-diphospho-undecaprenol + UDP-N-acetyl-alpha-D-glucosamine <=> Undecaprenyl-diphospho-N-acetylmuramoyl-(N-acetylglucosamine)-L-alanyl-gamma-D-glutamyl-L-lysyl-D-alanyl-D-alanine + UDP (R05662, EC 2.4.1.227). Catalysed by UDP-N-acetylglucosamine--N-acetylmuramyl-(pentapeptide) pyrophosphoryl-undecaprenol N-acetylglucosamine transferase: murG (LDL57_12120).
- UDP-N-acetylmuramoyl-L-alanyl-D-glutamate => UDP-N-acetylmuramoyl-L-alanyl-gamma-D-glutamyl-meso-2,6-diaminopimelate. ATP + UDP-N-acetylmuramoyl-L-alanyl-D-glutamate + meso-2,6-Diaminoheptanedioate <=> ADP + Orthophosphate + UDP-N-acetylmuramoyl-L-alanyl-gamma-D-glutamyl-meso-2,6-diaminopimelate (R02788, EC 6.3.2.13). Catalysed by UDP-N-acetylmuramoyl-L-alanyl-D-glutamate--2,6-diaminopimelate ligase: murE (LDL57_12145).
- UDP-N-acetylmuramoyl-L-alanyl-gamma-D-glutamyl-meso-2,6-diaminopimelate + D-Alanyl-D-alanine => UDP-N-acetylmuramoyl-L-alanyl-D-glutamyl-6-carboxy-L-lysyl-D-alanyl-D-alanine. ATP + UDP-N-acetylmuramoyl-L-alanyl-gamma-D-glutamyl-meso-2,6-diaminopimelate + D-Alanyl-D-alanine <=> ADP + Orthophosphate + UDP-N-acetylmuramoyl-L-alanyl-D-glutamyl-6-carboxy-L-lysyl-D-alanyl-D-alanine (R04617, EC 6.3.2.10). Catalysed by UDP-N-acetylmuramoyl-tripeptide--D-alanyl-D-alanine ligase: murF.
- UDP-N-acetylmuramoyl-L-alanyl-D-glutamyl-6-carboxy-L-lysyl-D-alanyl-D-alanine + di-trans,poly-cis-Undecaprenyl phosphate => Undecaprenyl-diphospho-N-acetylmuramoyl-L-alanyl-D-glutamyl-meso-2,6-diaminopimeloyl-D-alanyl-D-alanine. UDP-N-acetylmuramoyl-L-alanyl-D-glutamyl-6-carboxy-L-lysyl-D-alanyl-D-alanine + di-trans,poly-cis-Undecaprenyl phosphate <=> UMP + Undecaprenyl-diphospho-N-acetylmuramoyl-L-alanyl-D-glutamyl-meso-2,6-diaminopimeloyl-D-alanyl-D-alanine (R05630, EC 2.7.8.13). Catalysed by phospho-N-acetylmuramoyl-pentapeptide-transferase: mraY.
- Undecaprenyl-diphospho-N-acetylmuramoyl-L-alanyl-D-glutamyl-meso-2,6-diaminopimeloyl-D-alanyl-D-alanine => Undecaprenyl-diphospho-N-acetylmuramoyl-(N-acetylglucosamine)-L-alanyl-D-glutamyl-meso-2,6-diaminopimeloyl-D-alanyl-D-alanine. Undecaprenyl-diphospho-N-acetylmuramoyl-L-alanyl-D-glutamyl-meso-2,6-diaminopimeloyl-D-alanyl-D-alanine + UDP-N-acetyl-alpha-D-glucosamine <=> Undecaprenyl-diphospho-N-acetylmuramoyl-(N-acetylglucosamine)-L-alanyl-D-glutamyl-meso-2,6-diaminopimeloyl-D-alanyl-D-alanine + UDP (R05032, EC 2.4.1.227). Catalysed by UDP-N-acetylglucosamine--N-acetylmuramyl-(pentapeptide) pyrophosphoryl-undecaprenol N-acetylglucosamine transferase: murG.
- UDP-N-acetyl-3-(1-carboxyvinyl)-D-glucosamine => UDP-N-acetylmuramate. UDP-N-acetylmuramate + NADP+ <=> UDP-N-acetyl-3-(1-carboxyvinyl)-D-glucosamine + NADPH + H+ (R03192, EC 1.3.1.98). Catalysed by UDP-N-acetylmuramate dehydrogenase: murB.
- D-Alanine <=> D-Alanyl-D-alanine. ATP + 2 D-Alanine <=> ADP + Orthophosphate + D-Alanyl-D-alanine (R01150, EC 6.3.2.4). Catalysed by D-alanine-D-alanine ligase: LDL57_12110.
- trans,trans-Farnesyl diphosphate => di-trans,poly-cis-Undecaprenyl diphosphate. trans,trans-Farnesyl diphosphate + 8 Isopentenyl diphosphate <=> di-trans,poly-cis-Undecaprenyl diphosphate + 8 Diphosphate (R06447, EC 2.5.1.31). Catalysed by undecaprenyl diphosphate synthase: uppS (LDL57_03640).
- di-trans,poly-cis-Undecaprenyl diphosphate => di-trans,poly-cis-Undecaprenyl phosphate. di-trans,poly-cis-Undecaprenyl diphosphate + H2O <=> di-trans,poly-cis-Undecaprenyl phosphate + Orthophosphate (R05627, EC 3.6.1.27). Catalysed by undecaprenyl-diphosphatase: ybjG (LDL57_10435).

## Other genes on the map
- ftsI (LDL57_12150): peptidoglycan glycosyltransferase FtsI [K03587; EC 3.4.16.4]
- ftsW (LDL57_12125): peptidoglycan glycosyltransferase [K03588; EC 2.4.99.28]
- mtgA (LDL57_13805): monofunctional biosynthetic peptidoglycan transglycosylase [K03814; EC 2.4.99.28]
- mrcB (LDL57_03170): bifunctional glycosyl transferase/transpeptidase [K05365; EC 2.4.99.28, 3.4.16.4]
- mrcA (LDL57_00220): peptidoglycan glycosyltransferase/peptidoglycan DD-transpeptidase MrcA [K05366; EC 2.4.99.28, 3.4.16.4]
- mrdA (LDL57_10870): peptidoglycan DD-transpeptidase MrdA [K05515; EC 3.4.16.4]
- mrdB (LDL57_10875): peptidoglycan glycosyltransferase [K05837; EC 2.4.99.28]
- LDL57_10455: serine hydrolase [K07258; EC 3.4.16.4]
- dacA (LDL57_10885): D-alanyl-D-alanine carboxypeptidase DacA [K07258; EC 3.4.16.4]
- dacB (LDL57_01320): serine-type D-Ala-D-Ala carboxypeptidase [K07259; EC 3.4.16.4, 3.4.21.-]
